L-valine degradation in Burkholderia ambifaria AMMD

Class: Amino-acid degradation. Proteins placed by automatic annotation (unreviewed entries).

Member: 3-hydroxyisobutyrate dehydrogenase (EC 1.1.1.31). Genes: Bamb_4382 (Q0B7D9), Bamb_3441 (Q0BA28)
  3-hydroxy-2-methylpropanoate + NAD(+) = 2-methyl-3-oxopropanoate + NADH + H(+) [RHEA:17681]
